AMP biosynthesis via salvage pathway in Alitibacter langaaensis DSM 22999

Class: Purine metabolism. Proteins placed by automatic annotation (unreviewed entries).

Sub-pathway: AMP from ADP
Step 1 of 1: adenylate kinase (EC 2.7.4.3). Genes: adk (C8D76_10428, A0A2U0T8F2)
  AMP + ATP = 2 ADP [RHEA:12973]

Sub-pathway: AMP from adenine
Step 1 of 1: adenine phosphoribosyltransferase (EC 2.4.2.7). Genes: apt (C8D76_11710, A0A2U0SKT9)
  AMP + diphosphate = 5-phospho-alpha-D-ribose 1-diphosphate + adenine [RHEA:16609]
